Phosphatidylglycerol biosynthesis in Gemella bergeri ATCC 700627

Class: Phospholipid metabolism. Proteins placed by automatic annotation (unreviewed entries).

Sub-pathway: phosphatidylglycerol from CDP-diacylglycerol
Step 1 of 2: CDP-diacylglycerol--glycerol-3-phosphate 1-phosphatidyltransferase (EC 2.7.8.5). Genes: HMPREF1983_00510 (U2S9V9)
  a CDP-1,2-diacyl-sn-glycerol + sn-glycerol 3-phosphate = a 1,2-diacyl-sn-glycero-3-phospho-(1'-sn-glycero-3'-phosphate) + CMP + H(+) [RHEA:12593]
